RNA biosynthesis > transcriptional regulation > NF-Y transcription factor complex
Magnolia biondii, MapMan bin assignment (PLAZA 5.0)

Identifier: 15.5.49
Parent bin: RNA biosynthesis > transcriptional regulation
Child terms with annotated genes: RNA biosynthesis > transcriptional regulation > NF-Y transcription factor complex > component NF-YA (6); RNA biosynthesis > transcriptional regulation > NF-Y transcription factor complex > component NF-YB (9); RNA biosynthesis > transcriptional regulation > NF-Y transcription factor complex > component NF-YC (11)

RNA biosynthesis > transcriptional regulation > NF-Y transcription factor complex > component NF-YA (6):
MBI18_g10577_MAGBIO, MBI04_g36078_MAGBIO, MBI11_g15176_MAGBIO, MBI02_g20546_MAGBIO, MBI19_g17444_MAGBIO, MBI13_g29629_MAGBIO

RNA biosynthesis > transcriptional regulation > NF-Y transcription factor complex > component NF-YB (9):
- MBI19_g14896_MAGBIO
- MBI16_g46682_MAGBIO
- MBI16_g47136_MAGBIO
- MBI15_g03890_MAGBIO
- MBI14_g28169_MAGBIO
- MBI02_g13019_MAGBIO
- MBI14_g10141_MAGBIO
- MBI19_g47182_MAGBIO
- MBI03_g39988_MAGBIO

RNA biosynthesis > transcriptional regulation > NF-Y transcription factor complex > component NF-YC (11):
- MBI17_g46952_MAGBIO
- MBI17_g23531_MAGBIO
- MBI17_g23529_MAGBIO
- MBI17_g24700_MAGBIO
- MBI17_g08179_MAGBIO
- MBI07_g39452_MAGBIO
- MBI17_g24694_MAGBIO
- MBI17_g24696_MAGBIO
- MBI15_g04618_MAGBIO
- MBI17_g23530_MAGBIO
- MBI18_g27474_MAGBIO
